UDP-N-acetyl-alpha-D-glucosamine biosynthesis in Afifella marina DSM 2698

Class: Nucleotide-sugar biosynthesis. Proteins placed by automatic annotation (unreviewed entries).

Sub-pathway: UDP-N-acetyl-alpha-D-glucosamine from N-acetyl-alpha-D-glucosamine 1-phosphate
Step 1 of 1: UDP-N-acetylglucosamine diphosphorylase (EC 2.7.7.23); glucosamine-1-phosphate N-acetyltransferase (EC 2.3.1.157). Genes: glmU (SAMN03080610_01998, A0A1G5NIG4)
  N-acetyl-alpha-D-glucosamine 1-phosphate + UTP + H(+) = UDP-N-acetyl-alpha-D-glucosamine + diphosphate [RHEA:13509]
  alpha-D-glucosamine 1-phosphate + acetyl-CoA = N-acetyl-alpha-D-glucosamine 1-phosphate + CoA + H(+) [RHEA:13725]
